One subsystem of EMBL GEMs Neomegalonema perideroedes DSM 15528, a genome-scale metabolic model of Neomegalonema perideroedes DSM 15528: 3 reactions and 2 genes.
The model file names no subsystems; reactions are grouped by the subsystem or pathway that their identifiers have in BiGG, VMH, KEGG or MetaCyc, so a group may be only a fragment of its pathway.

reaction | equation | compartment | EC | gene rule | PMID
Acetoin dehydrogenase | Nicotinamide adenine dinucleotide + R Acetoin → H+ + Nicotinamide adenine dinucleotide - reduced + Diacetyl | cytosol | 1.1.1.303 | WP_018633797.1 | -
Acetoin dehydrogenase | Nicotinamide adenine dinucleotide phosphate + R Acetoin → H+ + Nicotinamide adenine dinucleotide phosphate - reduced + Diacetyl | cytosol | - | WP_018633797.1 | -
HCO3 equilibration reaction | CO2 + H2O ⇌ H+ + Bicarbonate | cytosol | 4.2.1.1 | WP_018633228.1 (can also be spontaneous) | -

Genes: WP_018633797.1, WP_018633228.1

Subsystem: Butanoate metabolism